L-histidine biosynthesis in Pricia antarctica

Class: Amino-acid biosynthesis. Proteins placed by automatic annotation (unreviewed entries).

Sub-pathway: L-histidine from 5-phospho-alpha-D-ribose 1-diphosphate
Step 1 of 9: ATP phosphoribosyltransferase (EC 2.4.2.17). Genes: hisG (SAMN05421636_104231, A0A1G7BNV3)
  1-(5-phospho-beta-D-ribosyl)-ATP + diphosphate = 5-phospho-alpha-D-ribose 1-diphosphate + ATP [RHEA:18473]
Step 3 of 9: phosphoribosyl-AMP cyclohydrolase (EC 3.5.4.19); phosphoribosyl-ATP diphosphatase (EC 3.6.1.31). Genes: hisI (SAMN05421636_104240, A0A1G7BQF6)
  1-(5-phospho-beta-D-ribosyl)-5'-AMP + H2O = 1-(5-phospho-beta-D-ribosyl)-5-[(5-phospho-beta-D-ribosylamino)methylideneamino]imidazole-4-carboxamide [RHEA:20049]
  1-(5-phospho-beta-D-ribosyl)-ATP + H2O = 1-(5-phospho-beta-D-ribosyl)-5'-AMP + diphosphate + H(+) [RHEA:22828]
Step 4 of 9: 1-(5-phosphoribosyl)-5-[(5-phosphoribosylamino)methylideneamino]imidazole-4-carboxamide isomerase (EC 5.3.1.16). Genes: hisA (SAMN05421636_104237, A0A1G7BNW7)
  1-(5-phospho-beta-D-ribosyl)-5-[(5-phospho-beta-D-ribosylamino)methylideneamino]imidazole-4-carboxamide = 5-[(5-phospho-1-deoxy-D-ribulos-1-ylimino)methylamino]-1-(5-phospho-beta-D-ribosyl)imidazole-4-carboxamide [RHEA:15469]
Step 5 of 9: imidazole glycerol-phosphate synthase (EC 4.3.2.10). Genes: hisF (SAMN05421636_104239, A0A1G7BP89)
  5-[(5-phospho-1-deoxy-D-ribulos-1-ylimino)methylamino]-1-(5-phospho-beta-D-ribosyl)imidazole-4-carboxamide + L-glutamine = D-erythro-1-(imidazol-4-yl)glycerol 3-phosphate + 5-amino-1-(5-phospho-beta-D-ribosyl)imidazole-4-carboxamide + L-glutamate + H(+) [RHEA:24793]
Step 5 of 9: imidazole glycerol-phosphate synthase (EC 4.3.2.10); glutaminase (EC 3.5.1.2). Genes: hisH (SAMN05421636_104236, A0A1G7BP04)
  5-[(5-phospho-1-deoxy-D-ribulos-1-ylimino)methylamino]-1-(5-phospho-beta-D-ribosyl)imidazole-4-carboxamide + L-glutamine = D-erythro-1-(imidazol-4-yl)glycerol 3-phosphate + 5-amino-1-(5-phospho-beta-D-ribosyl)imidazole-4-carboxamide + L-glutamate + H(+) [RHEA:24793]
  L-glutamine + H2O = L-glutamate + NH4(+) [RHEA:15889]
Step 6 of 9: imidazoleglycerol-phosphate dehydratase (EC 4.2.1.19); histidinol-phosphatase (EC 3.1.3.15). Genes: hisB (SAMN05421636_104235, A0A1G7BNV5)
  D-erythro-1-(imidazol-4-yl)glycerol 3-phosphate = 3-(imidazol-4-yl)-2-oxopropyl phosphate + H2O [RHEA:11040]
  L-histidinol phosphate + H2O = L-histidinol + phosphate [RHEA:14465]
Step 7 of 9: histidinol-phosphate transaminase (EC 2.6.1.9). Genes: hisC (SAMN05421636_104234, A0A1G7BNR9)
  L-histidinol phosphate + 2-oxoglutarate = 3-(imidazol-4-yl)-2-oxopropyl phosphate + L-glutamate [RHEA:23744]
Step 9 of 9: histidinol dehydrogenase (EC 1.1.1.23). Genes: hisD (SAMN05421636_104233, A0A1G7BNF0)
  L-histidinol + 2 NAD(+) + H2O = L-histidine + 2 NADH + 3 H(+) [RHEA:20641]
